MapMan bin: Vesicle trafficking > post-Golgi trafficking > vesicle tethering > RAB-GTPase membrane association
Species: Tripterygium wilfordii
Database: MapMan bin assignment (PLAZA 5.0)
Identifier: 22.3.4.4
Parent bin: Vesicle trafficking > post-Golgi trafficking > vesicle tethering
Child terms with annotated genes: Vesicle trafficking > post-Golgi trafficking > vesicle tethering > RAB-GTPase membrane association > RAB-GTPase geranylgeranyltransferase (RGT) complex (4); Vesicle trafficking > post-Golgi trafficking > vesicle tethering > RAB-GTPase membrane association > RAB-GTPase GDP-dissociation inhibitor (RAB-GDI) (2); Vesicle trafficking > post-Golgi trafficking > vesicle tethering > RAB-GTPase membrane association > RAB-GDI displacement factor (GDF) activities (15)

Vesicle trafficking > post-Golgi trafficking > vesicle tethering > RAB-GTPase membrane association > RAB-GTPase geranylgeranyltransferase (RGT) complex (4):
TWI53G2056 TWI38G0994 TWI39G0383 TWI09G0982

Vesicle trafficking > post-Golgi trafficking > vesicle tethering > RAB-GTPase membrane association > RAB-GTPase GDP-dissociation inhibitor (RAB-GDI) (2):
TWI15G0435, TWI23G0487

Vesicle trafficking > post-Golgi trafficking > vesicle tethering > RAB-GTPase membrane association > RAB-GDI displacement factor (GDF) activities (15):
TWI09G0996, TWI12G0130, TWI12G0623, TWI18G0217, TWI31G0171, TWI38G0013, TWI39G0015, TWI53G1378, TWI53G1712, TWI53G2130, TWI73G0792, TWI74G0673, TWI74G1381, TWI77G0667, TWI79G0052
